# Cell cycle organisation > germline development > male germ cell division > regulatory factor (DUO3)

Organism: Secale cereale
Source: MapMan bin assignment (PLAZA 5.0)

Genes assigned to this bin (1):
- GWHGASIY021301

Identifier: 13.7.1.3
Parent bin: Cell cycle organisation > germline development > male germ cell division
